Proline degradation in Salinispora tropica CNB-440

Genome GCF_000016425.1 (Actinomycetota); 2 of 2 orthologous groups present.

- AdhE, Succinate-semialdehyde dehydrogenase (COG1012; EC 1.2.1.16): STROP_RS00395 (WP_011904000.1, 474 aa), STROP_RS01350 (WP_026275324.1, 557 aa), STROP_RS04185 (WP_011904737.1, 279 aa), STROP_RS04190 (WP_011904738.1, 476 aa), STROP_RS04850 (WP_011904868.1, 501 aa), STROP_RS04860 (WP_026274772.1, 479 aa), STROP_RS04955 (WP_011904888.1, 542 aa), STROP_RS07885 (WP_011905465.1, 523 aa), STROP_RS08270 (WP_011905537.1, 491 aa), STROP_RS08780 (WP_011905636.1, 470 aa), STROP_RS08860 (WP_029125245.1, 477 aa), STROP_RS13100 (WP_026274851.1, 502 aa), STROP_RS14255 (WP_012014062.1, 488 aa), STROP_RS14985 (WP_012014208.1, 496 aa), STROP_RS17735 (WP_026275434.1, 493 aa), STROP_RS18195 (WP_026275717.1, 498 aa)
  (1) succinate semialdehyde + NADP(+) + H2O = succinate + NADPH + 2 H(+). (2) succinate semialdehyde + NAD(+) + H2O = succinate + NADH + 2 H(+)
- PutA, Proline dehydrogenase (COG0506; EC 1.5.5.2): STROP_RS01725 (WP_011904262.1, 305 aa)
  L-proline + a quinone = (S)-1-pyrroline-5-carboxylate + a quinol + H(+)
